L-isoleucine biosynthesis in Bilifractor porci

Class: Amino-acid biosynthesis. Proteins placed by automatic annotation (unreviewed entries).

Sub-pathway: 2-oxobutanoate from L-threonine
Step 1 of 1: threonine ammonia-lyase (EC 4.3.1.19). Genes: FYJ60_01325 (A0A7X2TM83)
  L-threonine = 2-oxobutanoate + NH4(+) [RHEA:22108]

Sub-pathway: L-isoleucine from 2-oxobutanoate
Step 1 of 4: acetolactate synthase (EC 2.2.1.6). Genes: ilvN (FYJ60_00285, A0A7X2P5U9), ilvN (FYJ60_01100, A0A7X2TM67), ilvB (FYJ60_01105, A0A7X2TMX9), ilvB (FYJ60_01880, A0A7X2TN33)
  2 pyruvate + H(+) = (2S)-2-acetolactate + CO2 [RHEA:25249]
Step 2 of 4: ketol-acid reductoisomerase (NADP(+)) (EC 1.1.1.86); ketol-acid reductoisomerase [NAD(P)(+)] (EC 1.1.1.383). Genes: ilvC (FYJ60_00290, A0A7X2P5T3)
  (2R)-2,3-dihydroxy-3-methylbutanoate + NADP(+) = (2S)-2-acetolactate + NADPH + H(+) [RHEA:22068]
  (2R,3R)-2,3-dihydroxy-3-methylpentanoate + NADP(+) = (S)-2-ethyl-2-hydroxy-3-oxobutanoate + NADPH + H(+) [RHEA:13493]
Step 3 of 4: dihydroxy-acid dehydratase (EC 4.2.1.9). Genes: ilvD (FYJ60_01885, A0A7X2TNS6)
  (2R)-2,3-dihydroxy-3-methylbutanoate = 3-methyl-2-oxobutanoate + H2O [RHEA:24809]
  (2R,3R)-2,3-dihydroxy-3-methylpentanoate = (S)-3-methyl-2-oxopentanoate + H2O [RHEA:27694]
Step 4 of 4: branched-chain-amino-acid transaminase (EC 2.6.1.42). Genes: FYJ60_01125 (A0A7X2P659)
  L-valine + 2-oxoglutarate = 3-methyl-2-oxobutanoate + L-glutamate [RHEA:24813]
  L-leucine + 2-oxoglutarate = 4-methyl-2-oxopentanoate + L-glutamate [RHEA:18321]
  L-isoleucine + 2-oxoglutarate = (S)-3-methyl-2-oxopentanoate + L-glutamate [RHEA:24801]
